Chorismate biosynthesis in Nostoc sphaeroides CCNUC1

Class: Metabolic intermediate biosynthesis. Proteins placed by automatic annotation (unreviewed entries).

Sub-pathway: chorismate from D-erythrose 4-phosphate and phosphoenolpyruvate
Step 1 of 7: 3-deoxy-7-phosphoheptulonate synthase (EC 2.5.1.54). Genes: GXM_00259 (A0A5P8VRB2)
  D-erythrose 4-phosphate + phosphoenolpyruvate + H2O = 7-phospho-2-dehydro-3-deoxy-D-arabino-heptonate + phosphate [RHEA:14717]
Step 2 of 7: 3-dehydroquinate synthase (EC 4.2.3.4). Genes: aroB (GXM_03334, A0A5P8VZJ2)
  7-phospho-2-dehydro-3-deoxy-D-arabino-heptonate = 3-dehydroquinate + phosphate [RHEA:21968]
Step 3 of 7: 3-dehydroquinate dehydratase (EC 4.2.1.10). Genes: aroQ (GXM_03240, A0A5P8VZ89)
  3-dehydroquinate = 3-dehydroshikimate + H2O [RHEA:21096]
Step 4 of 7: shikimate dehydrogenase (NADP(+)) (EC 1.1.1.25). Genes: aroE (GXM_05021, A0A5P8W690)
  shikimate + NADP(+) = 3-dehydroshikimate + NADPH + H(+) [RHEA:17737]
Step 5 of 7: shikimate kinase (EC 2.7.1.71). Genes: aroK (GXM_01514, A0A5P8VUN2)
  shikimate + ATP = 3-phosphoshikimate + ADP + H(+) [RHEA:13121]
Step 6 of 7: 3-phosphoshikimate 1-carboxyvinyltransferase (EC 2.5.1.19). Genes: aroA (GXM_02369, A0A5P8VX01)
  3-phosphoshikimate + phosphoenolpyruvate = 5-O-(1-carboxyvinyl)-3-phosphoshikimate + phosphate [RHEA:21256]
Step 7 of 7: chorismate synthase (EC 4.2.3.5). Genes: aroC (GXM_03903, A0A5P8W176)
  5-O-(1-carboxyvinyl)-3-phosphoshikimate = chorismate + phosphate [RHEA:21020]
